Chloroalkane and chloroalkene degradation - Rhodopseudomonas sp. BAL398
KEGG pathway rhol00625
Organism: Rhodopseudomonas sp. BAL398 (Prokaryotes > Bacteria > Alphaproteobacteria > Rhodopseudomonas)
Genes are placed on KEGG's reference pathway by orthology. The organism may not use every step.
Only part of this genome's gene assignments is listed here.
Class: Metabolism > Xenobiotics biodegradation and metabolism

Reactions:
Chloroacetic acid => Glycolate. Chloroacetic acid + H2O <=> Glycolate + Hydrochloric acid (R05287, EC 3.8.1.2). Catalysed by 2-haloacid dehalogenase: RBJ75_00530, RBJ75_04040.
trans-3-Chloro-2-propene-1-ol => trans-3-Chloroallyl aldehyde. trans-3-Chloro-2-propene-1-ol + NAD+ <=> trans-3-Chloroallyl aldehyde + NADH + H+ (R05233, EC 1.1.1.1). Catalysed by S-(hydroxymethyl)glutathione dehydrogenase / alcohol dehydrogenase: RBJ75_17170; acetaldehyde dehydrogenase / alcohol dehydrogenase: adhE (RBJ75_06195).
cis-3-Chloro-2-propene-1-ol => cis-3-Chloroallyl aldehyde. cis-3-Chloro-2-propene-1-ol + NAD+ <=> cis-3-Chloroallyl aldehyde + NADH + H+ (R05234, EC 1.1.1.1). Catalysed by S-(hydroxymethyl)glutathione dehydrogenase / alcohol dehydrogenase: RBJ75_17170; acetaldehyde dehydrogenase / alcohol dehydrogenase: adhE.
Acetylene => Ethylene. Acetylene + Reduced ferredoxin + 2 H+ + ATP + H2O <=> Ethylene + Oxidized ferredoxin + ADP + Orthophosphate (R05496, EC 1.18.6.1). Catalysed by nitrogenase molybdenum-iron protein alpha chain: nifD (RBJ75_17025); nitrogenase iron protein NifH: nifH (RBJ75_17030).
